EMBL GEMs Tenuibacillus multivorans CGMCC 1 3442: Tyrosine, Tryptophan, and Phenylalanine Metabolism
Organism: Tenuibacillus multivorans CGMCC 1 3442
19 reactions and 13 genes.
The model file names no subsystems; reactions are grouped by the subsystem or pathway that their identifiers have in BiGG, VMH, KEGG or MetaCyc, so a group may be only a fragment of its pathway.

1. 3-deoxy-D-arabino-heptulosonate 7-phosphate synthetase (DDPA), EC 2.5.1.54
   D-Erythrose 4-phosphate + H2O + Phosphoenolpyruvate → 2-Dehydro-3-deoxy-D-arabino-heptonate 7-phosphate + Phosphate  (cytosol)
   Genes: WP_093857510.1

2. 3-dehydroquinate synthase (DHQS), EC 4.2.3.4
   2-Dehydro-3-deoxy-D-arabino-heptonate 7-phosphate → 3-Dehydroquinate + Phosphate  (cytosol)
   Genes: WP_093857084.1

3. 3-dehydroquinate dehydratase, irreversible (DHQTi), EC 4.2.1.10
   3-Dehydroquinate → 3-Dehydroshikimate + H2O  (cytosol)
   Genes: WP_093856067.1

4. Shikimate dehydrogenase (SHK3Dr), EC 1.1.1.282
   3-Dehydroshikimate + H+ + NADPH ⇌ NADP+ + Shikimate  (cytosol)
   Genes: WP_093856157.1

5. Shikimate kinase (SHKK), EC 2.7.1.71
   ATP + Shikimate → ADP + H+ + Shikimate 5-phosphate  (cytosol)
   Genes: WP_093856078.1

6. 3-phosphoshikimate 1-carboxyvinyltransferase (PSCVT), EC 2.5.1.19
   Phosphoenolpyruvate + Shikimate 5-phosphate ⇌ 5-O-(1-Carboxyvinyl)-3-phosphoshikimate + Phosphate  (cytosol)
   Genes: WP_093857083.1

7. Chorismate synthase (CHORS), EC 4.2.3.5
   5-O-(1-Carboxyvinyl)-3-phosphoshikimate → Chorismate + Phosphate  (cytosol)
   Genes: WP_093857085.1

8. Anthranilate synthase (ANS), EC 4.1.3.27
   Chorismate + L-Glutamine → Anthranilate + L-Glutamate + H+ + Pyruvate  (cytosol)
   Genes: WP_093856593.1 or WP_093856594.1

9. Anthranilate phosphoribosyltransferase (ANPRT), EC 2.4.2.18
   Anthranilate + 5-Phospho-alpha-D-ribose 1-diphosphate → Diphosphate + N-(5-Phospho-D-ribosyl)anthranilate  (cytosol)
   Genes: WP_093856594.1

10. Phosphoribosylanthranilate isomerase (irreversible) (PRAIi), EC 5.3.1.24
   N-(5-Phospho-D-ribosyl)anthranilate → 1-(2-Carboxyphenylamino)-1-deoxy-D-ribulose 5-phosphate  (cytosol)
   Genes: WP_093856592.1

11. Indole-3-glycerol-phosphate synthase (IGPS), EC 4.1.1.48
   1-(2-Carboxyphenylamino)-1-deoxy-D-ribulose 5-phosphate + H+ → C'-(3-Indolyl)-glycerol 3-phosphate + CO2 + H2O  (cytosol)
   Genes: WP_093856593.1

12. Tryptophan synthase (indoleglycerol phosphate) (TRPS1), EC 4.2.1.20
   C'-(3-Indolyl)-glycerol 3-phosphate + L-Serine → Glyceraldehyde 3-phosphate + H2O + L-Tryptophan  (cytosol)
   Genes: WP_093856590.1 or (WP_093856590.1 and WP_093856591.1)

13. Tryptophan synthase (indoleglycerol phosphate) (TRPS3), EC 4.2.1.20
   C'-(3-Indolyl)-glycerol 3-phosphate → Glyceraldehyde 3-phosphate + Indole  (cytosol)
   Genes: WP_093856590.1

14. Tryptophan synthase (indole) (TRPS2), EC 4.2.1.20
   Indole + L-Serine → H2O + L-Tryptophan  (cytosol)
   Genes: WP_093856591.1

15. Phenylalanine transaminase (PHETA1), EC 2.6.1.9
   2-Oxoglutarate + L-Phenylalanine ⇌ L-Glutamate + Phenylpyruvate  (cytosol)
   Genes: WP_093857285.1

16. Tyrosine transaminase (TYRTA), EC 2.6.1.1, 2.6.1.5, 2.6.1.57
   2-Oxoglutarate + L-Tyrosine ⇌ 3-(4-Hydroxyphenyl)pyruvate + L-Glutamate  (cytosol)
   Genes: WP_093857285.1

17. Chorismate mutase (CHORM), EC 5.4.99.5
   Chorismate → Prephenate  (cytosol)
   Genes: WP_093857510.1

18. Prephenate dehydrogenase (PPND), EC 1.3.1.12
   NAD+ + Prephenate → 3-(4-Hydroxyphenyl)pyruvate + CO2 + NADH  (cytosol)
   Genes: WP_093857083.1

19. Prephenate dehydratase (PPNDH), EC 4.2.1.91
   H+ + Prephenate → CO2 + H2O + Phenylpyruvate  (cytosol)

Genes: WP_093856594.1, WP_093856593.1, WP_093857510.1, WP_093857085.1, WP_093857084.1, WP_093856067.1, WP_093857285.1, WP_093857083.1, WP_093856592.1, WP_093856157.1, WP_093856078.1, WP_093856590.1, WP_093856591.1